UMP biosynthesis via de novo pathway in Methylocucumis oryzae

Class: Pyrimidine metabolism. Proteins placed by automatic annotation (unreviewed entries).

Sub-pathway: (S)-dihydroorotate from bicarbonate
Step 1 of 3: carbamoyl-phosphate synthase (glutamine-hydrolyzing) (EC 6.3.5.5); glutaminase (EC 3.5.1.2). Genes: carA (VZ94_03665, A0A0F3IM72)
  hydrogencarbonate + L-glutamine + 2 ATP + H2O = carbamoyl phosphate + L-glutamate + 2 ADP + phosphate + 2 H(+) [RHEA:18633]
  L-glutamine + H2O = L-glutamate + NH4(+) [RHEA:15889]
Step 3 of 3: dihydroorotase (EC 3.5.2.3). Genes: pyrC (VZ94_01600, A0A0F3IMI8)
  (S)-dihydroorotate + H2O = N-carbamoyl-L-aspartate + H(+) [RHEA:24296]

Sub-pathway: orotate from (S)-dihydroorotate (quinone route)
Step 1 of 1: dihydroorotate dehydrogenase (quinone) (EC 1.3.5.2). Genes: pyrD (VZ94_16160, A0A0F3IFY0)
  (S)-dihydroorotate + a quinone = orotate + a quinol [RHEA:30187]

Sub-pathway: UMP from orotate
Step 2 of 2: orotidine-5'-phosphate decarboxylase (EC 4.1.1.23). Genes: pyrF (VZ94_13450, A0A0F3IHV5)
  orotidine 5'-phosphate + H(+) = UMP + CO2 [RHEA:11596]

Not placed at a step:
Other members. Genes: VZ94_11185 (A0A0F3II56)
